# Flagellar assembly - Anaerobacillus isosaccharinicus
KEGG pathway aia02040
Organism: Anaerobacillus isosaccharinicus (Prokaryotes > Bacteria > Bacilli > Anaerobacillus)
Genes are placed on KEGG's reference pathway by orthology. The organism may not use every step.
Class: Cellular Processes > Cell motility

[Genes]
  fliE (AWH56_017285): flagellar hook-basal body complex protein FliE [K02408]
  fliF (AWH56_017290): flagellar basal-body MS-ring/collar protein FliF [K02409]
  fliG (AWH56_017295): flagellar motor switch protein FliG [K02410]
  fliH (AWH56_017300): flagellar assembly protein FliH [K02411]
  fliI (AWH56_017305): flagellar protein export ATPase FliI [K02412; EC 7.4.2.8]
  AWH56_001720: hypothetical protein [K02413]
  fliJ (AWH56_017310): flagellar export protein FliJ [K02413]
  AWH56_017320: flagellar hook-length control protein FliK [K02414]
  fliL (AWH56_017345): flagellar basal body-associated protein FliL [K02415]
  fliM (AWH56_017350): flagellar motor switch protein FliM [K02416]
  fliY (AWH56_017355): flagellar motor switch phosphatase FliY [K02417]
  AWH56_017365: flagellar biosynthetic protein FliO [K02418]
  fliP (AWH56_017370): flagellar type III secretion system pore protein FliP [K02419]
  fliQ (AWH56_017375): flagellar biosynthesis protein FliQ [K02420]
  fliR (AWH56_017380): flagellar biosynthetic protein FliR [K02421]
  flhA (AWH56_017405): flagellar biosynthesis protein FlhA [K02400]
  flhB (AWH56_017385): flagellar biosynthesis protein FlhB [K02401]
  flgB (AWH56_017275): flagellar basal body rod protein FlgB [K02387]
  flgC (AWH56_017280): flagellar basal body rod protein FlgC [K02388]
  flgD (AWH56_017325): flagellar hook assembly protein FlgD [K02389]
  AWH56_008925: flagellar hook protein FlgE [K02390]
  AWH56_017335: flagellar hook protein FlgE [K02390]
  AWH56_006145: flagellar hook-basal body protein [K02391]
  AWH56_006140: flagellar hook-basal body protein [K02392]
  flgK (AWH56_005050): flagellar hook-associated protein FlgK [K02396]
  flgL (AWH56_005045): flagellar hook-associated protein FlgL [K02397]
  AWH56_004760: flagellin [K02406]
  hag (AWH56_005020): flagellin Hag [K02406]
  fliD (AWH56_005010): flagellar filament capping protein FliD [K02407]
  fliS (AWH56_005005): flagellar export chaperone FliS [K02422]
  fliS (AWH56_025830): flagellar export chaperone FliS [K02422]
  motP (AWH56_013995): flagellar motor protein MotP [K02556]
  motS (AWH56_014000): flagellar motor protein MotS [K02557]
  flgM (AWH56_005060): flagellar biosynthesis anti-sigma factor FlgM [K02398]
  rpoD (AWH56_000290): RNA polymerase sigma factor RpoD [K03086]
  rpoN (AWH56_004665): RNA polymerase factor sigma-54 [K03092]
  AWH56_017450: FliA/WhiG family RNA polymerase sigma factor [K02405]
